N(7)-methylguanine-tRNA biosynthesis in Acinetobacter beijerinckii CIP 110307

Class: tRNA modification. Proteins placed by automatic annotation (unreviewed entries).

Member: tRNA (guanine(46)-N(7))-methyltransferase (EC 2.1.1.33). Genes: trmB (F933_00723, N9EAT4)
  guanosine(46) in tRNA + S-adenosyl-L-methionine = N(7)-methylguanosine(46) in tRNA + S-adenosyl-L-homocysteine [RHEA:42708]
